Peptidoglycan recycling in Canicola haemoglobinophilus

Class: Cell wall biogenesis. Proteins placed by automatic annotation (unreviewed entries).

Member: N-acetylglucosamine kinase (EC 2.7.1.59). Genes: nagK (NCTC1659_02029, A0A1V4B3C9)
  N-acetyl-D-glucosamine + ATP = N-acetyl-D-glucosamine 6-phosphate + ADP + H(+) [RHEA:17417]
Member: anhydro-N-acetylmuramic acid kinase (EC 2.7.1.170). Genes: anmK (NCTC1659_00833, A0A1V4AYN7)
  1,6-anhydro-N-acetyl-beta-muramate + ATP + H2O = N-acetyl-D-muramate 6-phosphate + ADP + H(+) [RHEA:24952]
Member: N-acetylmuramic acid 6-phosphate etherase (EC 4.2.1.126). Genes: murQ (NCTC1659_00834, A0A1V4AYN9)
  N-acetyl-D-muramate 6-phosphate + H2O = N-acetyl-D-glucosamine 6-phosphate + (R)-lactate [RHEA:26410]
Member: UDP-N-acetylmuramate L-alanyl-gamma-D-glutamyl-meso-2,6-diaminoheptanedioate ligase (EC 6.3.2.45). Genes: mpl (NCTC1659_02222, A0A1V4AZU7)
  UDP-N-acetyl-alpha-D-muramate + L-alanyl-gamma-D-glutamyl-meso-2,6-diaminopimelate + ATP = UDP-N-acetyl-alpha-D-muramoyl-L-alanyl-gamma-D-glutamyl-meso-2,6-diaminopimelate + ADP + phosphate + H(+) [RHEA:29563]
Other members. Genes: nagZ (NCTC1659_01663, A0A1V4B3J2)
